# Cell cycle organisation > mitosis and meiosis > meiotic recombination > DNA strand exchange > DMC1-recruitment protein (BRCA2)

Organism: Allium sativum
Source: MapMan bin assignment (PLAZA 5.0)

Genes assigned to this bin (2):
- Asa2G05610
- Asa1G03680

Identifier: 13.3.5.4.2
Parent bin: Cell cycle organisation > mitosis and meiosis > meiotic recombination > DNA strand exchange
